DUMP biosynthesis in Candidatus Rickettsiella viridis

Class: Pyrimidine metabolism. Proteins placed by automatic annotation (unreviewed entries).

Sub-pathway: dUMP from dCTP (dUTP route)
Step 1 of 2: dCTP deaminase (EC 3.5.4.13). Genes: dcd (RVIR1_00990, A0A2Z5UUL9)
  dCTP + H2O + H(+) = dUTP + NH4(+) [RHEA:22680]
Step 2 of 2: dUTP diphosphatase (EC 3.6.1.23). Genes: dut (RVIR1_05070, A0A2Z5V3H9)
  dUTP + H2O = dUMP + diphosphate + H(+) [RHEA:10248]
